# Monobactam biosynthesis - Paraburkholderia sprentiae
KEGG pathway pspw00261
Organism: Paraburkholderia sprentiae (Prokaryotes > Bacteria > Betaproteobacteria > Paraburkholderia)
Projected from a reference pathway through KEGG orthologs, so not all of it need apply to this organism.
Class: Metabolism > Biosynthesis of other secondary metabolites

Monobactams are beta-lactam antibiotics containing a monocyclic beta-lactam nucleus, which is structurally different from penicillin and cephalosporin core structures with another fused ring. This diagram shows biosynthesis of nocardicin A, a naturally occurring monobactam, via the pentapeptide formed by condensation of L-4-hydroxyphenylglycine (L-pHPG), L-arginine and L-serine. Other naturally occurring monobactams are also shown but the biosynthetic pathway is not yet fully characterized. Sulfazecin and other 3-aminomonobactamic acid derivatives are derived from serine or threonine, and tabtoxinine-beta-lactam is a phytotoxin. Aztreonam, a synthetic monobactam originally isolated as SQ 26,180 from Chromobacterium violaceum, is the first clinically used monobactam.

## Reactions
L-Aspartate => 4-Phospho-L-aspartate. ATP + L-Aspartate <=> ADP + 4-Phospho-L-aspartate (R00480, EC 2.7.2.4). Catalysed by aspartate kinase: BJG93_03300.
Sulfate => Adenylyl sulfate. ATP + Sulfate <=> Diphosphate + Adenylyl sulfate (R00529, EC 2.7.7.4). Catalysed by bifunctional enzyme CysN/CysC: cysN (BJG93_29510); sulfate adenylyltransferase subunit 1: BJG93_09250; sulfate adenylyltransferase subunit 2: cysD (BJG93_29505), cysD (BJG93_09255).
Pyruvate + L-Aspartate 4-semialdehyde => (2S,4S)-4-Hydroxy-2,3,4,5-tetrahydrodipicolinate. L-Aspartate 4-semialdehyde + Pyruvate <=> (2S,4S)-4-Hydroxy-2,3,4,5-tetrahydrodipicolinate + H2O (R10147, EC 4.3.3.7). Catalysed by 4-hydroxy-tetrahydrodipicolinate synthase: dapA (BJG93_03095).
(2S,4S)-4-Hydroxy-2,3,4,5-tetrahydrodipicolinate => 2,3,4,5-Tetrahydrodipicolinate. 2,3,4,5-Tetrahydrodipicolinate + NAD+ + H2O <=> (2S,4S)-4-Hydroxy-2,3,4,5-tetrahydrodipicolinate + NADH + H+ (R04198, EC 1.17.1.8). Catalysed by 4-hydroxy-tetrahydrodipicolinate reductase: dapB (BJG93_15415).
(2S,4S)-4-Hydroxy-2,3,4,5-tetrahydrodipicolinate => 2,3,4,5-Tetrahydrodipicolinate. 2,3,4,5-Tetrahydrodipicolinate + NADP+ + H2O <=> (2S,4S)-4-Hydroxy-2,3,4,5-tetrahydrodipicolinate + NADPH + H+ (R04199, EC 1.17.1.8). Catalysed by 4-hydroxy-tetrahydrodipicolinate reductase: dapB.

## Other genes on the map
asd (BJG93_21020): aspartate-semialdehyde dehydrogenase [K00133; EC 1.2.1.11]
